Organism: Mus musculus (translated from human by orthology)
Evidence: text mining, prediction, high-throughput screens or automatic expansion of pathway diagrams; not curated as such by hand

Text-mined or predicted regulation:
Tbx2 (T-box transcription factor TBX2) induces transcription of [this gene product] [ExTRI; PMID 23877224]
Tbx3 (T-box transcription factor TBX3) represses transcription of [this gene product] [ExTRI; PMID 23877224]
Transcription factors without a cited paper, each regulates transcription of [this gene product]: Cbx2, Elf5, Klf6 [ReMap, DoRothEA confidence D]; Ctcf, E2f4, Egr1, Prdm14 [PAZAR, DoRothEA confidence D]; E2f1 [RegNetwork, TRED, DoRothEA confidence D]; Mitf [ARACNe-GTEx, PAZAR, DoRothEA confidence D]

Target: Gjc1
Identifier: P28229
Protein name: Gap junction gamma-1 protein